Pathway: Benzoate degradation - Hymenobacter cellulosivorans
KEGG pathway hcf00362
Organism: Hymenobacter cellulosivorans (Prokaryotes > Bacteria > Bacteroidota > Hymenobacter)
Projected from a reference pathway through KEGG orthologs, so not all of it need apply to this organism.
Only part of this genome's gene assignments is listed here.
Class: Metabolism > Xenobiotics biodegradation and metabolism

Reactions:
* 2-Hydroxymuconate semialdehyde => 2-Hydroxymuconate. 2-Hydroxymuconate semialdehyde + NAD+ + H2O <=> 2-Hydroxymuconate + NADH + H+ (R02762, EC 1.2.1.85). Catalysed by aminomuconate-semialdehyde/2-hydroxymuconate-6-semialdehyde dehydrogenase: MUN80_05830.
* 3-Oxoadipyl-CoA => Succinyl-CoA + Acetyl-CoA. Succinyl-CoA + Acetyl-CoA <=> CoA + 3-Oxoadipyl-CoA (R00829, EC 2.3.1.16, 2.3.1.174). Catalysed by acetyl-CoA acyltransferase: MUN80_07350; 3-oxoadipyl-CoA thiolase: pcaF (MUN80_11220).
* 3-Hydroxypimeloyl-CoA => 3-Oxopimeloyl-CoA. 3-Hydroxypimeloyl-CoA + NAD+ <=> 3-Oxopimeloyl-CoA + NADH + H+ (R05305, EC 1.1.1.35). Catalysed by 3-hydroxyacyl-CoA dehydrogenase: MUN80_07340.
* 3-Oxopimeloyl-CoA => Glutaryl-CoA. 3-Oxopimeloyl-CoA + CoA <=> Glutaryl-CoA + Acetyl-CoA (R05586, EC 2.3.1.16). Catalysed by acetyl-CoA acyltransferase: MUN80_07350.
* Glutaryl-CoA => Crotonoyl-CoA. Glutaryl-CoA + Electron-transferring flavoprotein <=> Crotonoyl-CoA + Reduced electron-transferring flavoprotein + CO2 (R02488, EC 1.3.8.6). Catalysed by glutaryl-CoA dehydrogenase: MUN80_00335.
* (S)-3-Hydroxybutanoyl-CoA => Acetoacetyl-CoA. (S)-3-Hydroxybutanoyl-CoA + NADP+ <=> Acetoacetyl-CoA + NADPH + H+ (R01976, EC 1.1.1.157). Catalysed by 3-hydroxybutyryl-CoA dehydrogenase: MUN80_11230, MUN80_17500.
* Acetoacetyl-CoA => Acetyl-CoA. 2 Acetyl-CoA <=> CoA + Acetoacetyl-CoA (R00238, EC 2.3.1.16, 2.3.1.9). Catalysed by acetyl-CoA C-acetyltransferase: MUN80_15790; acetyl-CoA acyltransferase: MUN80_07350.
